Pathway: Glycosaminoglycan biosynthesis - heparan sulfate / heparin - Bubalus kerabau (carabao)
KEGG pathway bke00534
Organism: Bubalus kerabau (carabao) (Eukaryotes > Animals > Mammals > Artiodactyla)
The steps and any description are KEGG's general ones. This genome's genes are matched to them by orthology.
Only part of this genome's gene assignments is listed here.
Class: Metabolism > Glycan biosynthesis and metabolism

Heparan sulfate (HS) and heparin (Hep) are glycosaminoglycans with repeating disaccharide units that consist of alternating residues of alpha-D-glucosamine (GlcN) and uronic acid, the latter being either beta-D-glucuronic acid (GlcA) or alpha-L-iduronic acid (IdoA). In these sugar residues, sulfation modification may be performed at various positions. Structural studies show that Hep possesses a higher degree of sulfation than HS. The biosynthesis of HS/Hep occurs with the addition of the first GlcNAc residue by EXTL3 glycosyltransferase after completion of tetrasaccharide linkage region attached to serine residue of a core protein. The chain polymeraization is then catalyzed by EXT1 and EXT2 transferases. As the chain polymerizes, HS/Hep undergoes a series of modification reactions including N-deacetylation, N-sulfation, epimerization, and subsequently O-sulfation. As final products of biosynthesis, HS is present in the form of hepran sulfate proteoglycan (HSPG) whereas Hep exists as a sugar chain without a core protein. The proteoglycan families with HS, as well as CS (chondroitin sulfate), DS (dermatan sulfate), and KS (keratan sulfate), are composed of two main types depending on the subcellular locations: cell membrane and extracellular matrix. HS/Hep has been shown to bind to a variety of molecules, such as growth factors, chemokines, morphogens, and extracellular matrix components.

## Glycosaminoglycan biosynthesis, heparan sulfate backbone (module M00059, complete in this genome)
1. (Gal)2 (GlcA)1 (Xyl)1 (Ser)1 => (Gal)2 (GlcA)1 (GlcNAc)1 (Xyl)1 (Ser)1. UDP-N-acetyl-D-glucosamine + G00157 <=> UDP + G00162 (R05930, EC 2.4.1.223). Catalysed by alpha-1,4-N-acetylglucosaminyltransferase EXTL2: EXTL2 (129655056).
2. (Gal)2 (GlcA)1 (GlcNAc)1 (Xyl)1 (Ser)1 => (Gal)2 (GlcA)2 (GlcNAc)1 (Xyl)1 (Ser)1. UDP-D-glucuronate + G00162 <=> UDP + G00163 (R05935, EC 2.4.1.225). Catalysed by glucuronyl/N-acetylglucosaminyl transferase EXT1: EXT1 (129626855); glucuronyl/N-acetylglucosaminyl transferase EXT2: EXT2 (129627603).
3. (Gal)2 (GlcA)2 (GlcNAc)1 (Xyl)1 (Ser)1 => (Gal)2 (GlcA)2 (GlcNAc)2 (Xyl)1 (Ser)1. UDP-N-acetyl-D-glucosamine + G00163 <=> UDP + G00164 (R05936, EC 2.4.1.224). Catalysed by alpha-1,4-N-acetylglucosaminyltransferase EXTL1: EXTL1 (129647015).

## Glycosaminoglycan biosynthesis, linkage tetrasaccharide (module M00057, partly present)
1. [Protein]-L-serine => (Xyl)1 (Ser)1. UDP-D-xylose + [Protein]-L-serine <=> UDP + G00154 (R05925, EC 2.4.2.26). Catalysed by protein xylosyltransferase: XYLT1 (129637312), XYLT2 (129649138).
2. (Xyl)1 (Ser)1 => (Gal)1 (Xyl)1 (Ser)1. UDP-D-galactose + G00154 <=> UDP + G00155 (R05926, EC 2.4.1.133). Catalysed by xylosylprotein 4-beta-galactosyltransferase: B4GALT7 (129630911).
3. (Gal)1 (Xyl)1 (Ser)1 => (Gal)2 (Xyl)1 (Ser)1. Reaction R05927.
4. (Gal)2 (Xyl)1 (Ser)1 => (Gal)2 (GlcA)1 (Xyl)1 (Ser)1. Reaction R05928.

## Further reactions
  G00164 + UDP-D-glucuronate <=> G00165 + UDP (R10138, EC 2.4.1.225). Catalysed by glucuronyl/N-acetylglucosaminyl transferase EXT1: EXT1; glucuronyl/N-acetylglucosaminyl transferase EXT2: EXT2.
  G00165 + UDP-N-acetyl-D-glucosamine <=> G13062 + UDP (R10139, EC 2.4.1.224). Catalysed by glucuronyl/N-acetylglucosaminyl transferase EXT1: EXT1; glucuronyl/N-acetylglucosaminyl transferase EXT2: EXT2.

## Other genes on the map
  GLCE (129620974): heparosan-N-sulfate-glucuronate 5-epimerase [K01793; EC 5.1.3.17]
  NDST1 (129635553): heparan sulfate N-deacetylase/N-sulfotransferase NDST1 [K02576; EC 3.5.1.-, 2.8.2.8]
  NDST2 (129620254): heparan sulfate N-deacetylase/N-sulfotransferase NDST2 [K02577; EC 3.5.1.-, 2.8.2.8]
  129657658: heparan sulfate N-deacetylase/N-sulfotransferase NDST3 [K02578; EC 3.5.1.-, 2.8.2.8]
  129657645: heparan sulfate N-deacetylase/N-sulfotransferase NDST4 [K02579; EC 3.5.1.-, 2.8.2.8]
  HS3ST2 (129637785): [heparan sulfate]-glucosamine 3-sulfotransferase 2 [K07808; EC 2.8.2.29]
  HS3ST3B1 (129649244): [heparan sulfate]-glucosamine 3-sulfotransferase 3 [K07809; EC 2.8.2.30]
  HS3ST3A1 (129649246): [heparan sulfate]-glucosamine 3-sulfotransferase 3 [K07809; EC 2.8.2.30]
  HS6ST2 (129639054): heparan sulfate 6-O-sulfotransferase HS6ST2 [K08102; EC 2.8.2.-]
  HS6ST3 (129624686): heparan sulfate 6-O-sulfotransferase HS6ST3 [K08103; EC 2.8.2.-]

## Modules complete in this genome
  Glycosaminoglycan biosynthesis, heparan sulfate backbone (M00059)
